Organism: Edwardsiella tarda FL6-60. Proteins placed by automatic annotation (unreviewed entries).

Other members. Genes: purR (ETAF_1514, A0A0H3DSS6)

Pathway: purine nucleotide biosynthesis (purine metabolism) in Edwardsiella tarda FL6-60.
